Organism: Exophiala dermatitidis NIH/UT8656. Proteins placed by automatic annotation (unreviewed entries).

Member: 4-hydroxybenzoate polyprenyltransferase (EC 2.5.1.39). Genes: HMPREF1120_03808 (H6BUE1)
  an all-trans-polyprenyl diphosphate + 4-hydroxybenzoate = a 4-hydroxy-3-(all-trans-polyprenyl)benzoate + diphosphate [RHEA:44504]

Pathway: terpenoid biosynthesis (secondary metabolite biosynthesis) in Exophiala dermatitidis NIH/UT8656.
